Glycerophospholipid metabolism in Blautia wexlerae ERR1022296 (part 1 of 2)
Subsystem of AGORA2 Blautia wexlerae ERR1022296, a genome-scale metabolic model of Blautia wexlerae ERR1022296, version 2.01. It holds 154 reactions and 22 genes.

reaction | equation | compartment | EC | gene rule | PMID
AIHPDCOATA: 14-methyl-hexa-decanoyl-ACP[acyl-carrier-protein] transferase | 14-methyl-hexa-decanoyl-ACP + Coenzyme A <-> acyl carrier protein + fa12coa,Anteiso-C17:0 CoA Anteisoheptadecanoyl-CoA | cytosol | 2.3.1.180 | ERR1022296.contigs.RAST.CDS.2352 | -
2MBCOATA: 2-methylbutanoyl-CoA[acyl-carrier-protein] transferase | 2-methylbutanoyl-CoA(4-) + acyl carrier protein <-> 2-methylbutanoyl-ACP,2-methylbutyryl-ACP + Coenzyme A | cytosol | 2.3.1.180 | ERR1022296.contigs.RAST.CDS.2352 | -
AIPDCOATA: 12-methyl-tetra-decanoyl-ACP[acyl-carrier-protein] transferase | 12-methyl-tetra-decanoyl-ACP + Coenzyme A <-> acyl carrier protein + fa4coa,Anteiso-C15:0 CoA Anteisopentadecanoyl-CoA | cytosol | 2.3.1.180 | ERR1022296.contigs.RAST.CDS.2352 | -
IBCOATA: 2-methylpropionyl-CoA[acyl-carrier-protein] transferase | acyl carrier protein + isobutyryl-CoA(4-) <-> 2-methylpropionyl-ACP,isobutyryl-ACP + Coenzyme A | cytosol | 2.3.1.180 | ERR1022296.contigs.RAST.CDS.2352 | -
IHDCOATA: 14-methyl-pentadecanoyl-ACP[acyl-carrier-protein] transferase | 14-methyl-pentadecanoyl-ACP + Coenzyme A <-> acyl carrier protein + fa6coa,Iso-C16:0 CoA Isohexadecanoyl-CoA | cytosol | 2.3.1.180 | ERR1022296.contigs.RAST.CDS.2352 | -
IHPDCOATA: 15-methyl-hexa-decanoyl-ACP[acyl-carrier-protein] transferase | 15-methyl-hexa-decanoyl-ACP + Coenzyme A <-> acyl carrier protein + fa11coa, Iso-C17:0 CoA Isoheptadecanoyl-CoA | cytosol | 2.3.1.180 | ERR1022296.contigs.RAST.CDS.2352 | -
IPDCOATA: 13-methyl-tetra-decanoyl-ACP[acyl-carrier-protein] transferase | 13-methyl-tetra-decanoyl-ACP + Coenzyme A <-> acyl carrier protein + fa3coa,Iso-C15:0 CoA Isopentadecanoyl-CoA | cytosol | 2.3.1.180 | ERR1022296.contigs.RAST.CDS.2352 | -
ITDCOATA: 12-methyl-tridecanoyl-ACP[acyl-carrier-protein] transferase | 12-methyl-tridecanoyl-ACP + Coenzyme A <-> acyl carrier protein + fa1coa,Iso-C14:0 CoA Isotetradecanoyl-CoA | cytosol | 2.3.1.180 | ERR1022296.contigs.RAST.CDS.2352 | -
IVCOATA: 3-methylbutanoyl-CoA[acyl-carrier-protein] transferase | acyl carrier protein + Isovaleryl-CoA <-> 3-methylbutanoyl-ACP,isovaleryl-ACP + Coenzyme A | cytosol | 2.3.1.180 | ERR1022296.contigs.RAST.CDS.2352 | -
PMTCOATA: hexadecanoyl-ACP[acyl-carrier-protein] transferase | Coenzyme A + Palmitoyl-ACP (n-C16:0ACP) <-> acyl carrier protein + Palmitoyl-CoA (n-C16:0CoA) | cytosol | 2.3.1.180 | ERR1022296.contigs.RAST.CDS.2352 | -
STCOATA: stearyl-ACP[acyl-carrier-protein] transferase | Coenzyme A + Octadecanoyl-ACP (n-C18:0ACP) <-> acyl carrier protein + Stearoyl-CoA (n-C18:0CoA) | cytosol | 2.3.1.180 | ERR1022296.contigs.RAST.CDS.2352 | -
TDCOATA: tetradecanoyl-ACP[acyl-carrier-protein] transferase | Coenzyme A + Myristoyl-ACP (n-C14:0ACP) <-> acyl carrier protein + Tetradecanoyl-CoA (n-C14:0CoA) | cytosol | 2.3.1.180 | ERR1022296.contigs.RAST.CDS.2352 | -
ACOAAGPAT140: myristoyl-1-acylglycerol-3-phosphate O-acyltransferase | 1-tetradecanoyl-sn-glycerol 3-phosphate + Tetradecanoyl-CoA (n-C14:0CoA) -> Coenzyme A + 1,2-ditetradecanoyl-sn-glycerol 3-phosphate | cytosol | 2.3.1.51 | ERR1022296.contigs.RAST.CDS.836 or ERR1022296.contigs.RAST.CDS.203 | -
DASYN140: CDP-diacylglycerol synthetase (n-C14:0) | CTP + proton + 1,2-ditetradecanoyl-sn-glycerol 3-phosphate -> CDP-1,2-ditetradecanoylglycerol + Diphosphate | cytosol | 2.7.7.41 | ERR1022296.contigs.RAST.CDS.3483 | -
PGSA140: Phosphatidylglycerol synthase (n-C14:0) | CDP-1,2-ditetradecanoylglycerol + Glycerol 3-phosphate -> CMP + proton + Phosphatidylglycerophosphate (ditetradecanoyl, n-C14:0) | cytosol | 2.7.8.5 | ERR1022296.contigs.RAST.CDS.357 or ERR1022296.contigs.RAST.CDS.1814 | -
PSSA140: Phosphatidylserine syntase (n-C14:0) | CDP-1,2-ditetradecanoylglycerol + L-serine -> CMP + proton + phosphatidylserine (ditetradecanoyl, n-C14:0) | cytosol | 2.7.8.8 | ERR1022296.contigs.RAST.CDS.2425 | -
PSD140: Phosphatidylserine decarboxylase (n-C14:0) | proton + phosphatidylserine (ditetradecanoyl, n-C14:0) -> Carbon dioxide + phosphatidylethanolamine (ditetradecanoyl, n-C14:0) | cytosol | 4.1.1.65 | ERR1022296.contigs.RAST.CDS.2424 | -
ACOAAGPAT180: stearoyl-1-acylglycerol-3-phosphate O-acyltransferase | 1-octadecanoyl-sn-glycerol 3-phosphate + Stearoyl-CoA (n-C18:0CoA) -> Coenzyme A + 1,2-dioctadecanoyl-sn-glycerol 3-phosphate | cytosol | 2.3.1.51 | ERR1022296.contigs.RAST.CDS.836 or ERR1022296.contigs.RAST.CDS.203 | -
DASYN180: CDP-diacylglycerol synthetase (n-C18:0) | CTP + proton + 1,2-dioctadecanoyl-sn-glycerol 3-phosphate -> CDP-1,2-dioctadecanoylglycerol + Diphosphate | cytosol | 2.7.7.41 | ERR1022296.contigs.RAST.CDS.3483 | -
PGSA180: Phosphatidylglycerol synthase (n-C18:0) | CDP-1,2-dioctadecanoylglycerol + Glycerol 3-phosphate -> CMP + proton + Phosphatidylglycerophosphate (dioctadecanoyl, n-C18:0) | cytosol | 2.7.8.5 | ERR1022296.contigs.RAST.CDS.357 or ERR1022296.contigs.RAST.CDS.1814 | -
PGPP180: phosphatidylglycerol phosphate phosphatase (n-C18:0) | Water + Phosphatidylglycerophosphate (dioctadecanoyl, n-C18:0) -> Phosphatidylglycerol (dioctadecanoyl, n-C18:0) + hydrogenphosphate | cytosol | 3.1.3.27 | - | -
CLPNS180: stearoyl-cardiolipin synthase | 2 Phosphatidylglycerol (dioctadecanoyl, n-C18:0) <-> cardiolipin (tetraoctadecanoyl, n-C18:0) + Glycerol | cytosol | 2.7.8.- | ERR1022296.contigs.RAST.CDS.1449 or ERR1022296.contigs.RAST.CDS.350 or ERR1022296.contigs.RAST.CDS.1803 | -
CLPNS140: myristoyl-cardiolipin synthase | 2 Phosphatidylglycerol (ditetradecanoyl, n-C14:0) <-> cardiolipin (tetratetradecanoyl, n-C14:0) + Glycerol | cytosol | 2.7.8.- | ERR1022296.contigs.RAST.CDS.350 or ERR1022296.contigs.RAST.CDS.1449 or ERR1022296.contigs.RAST.CDS.1803 | -
CLPNS160: palmitoyl-cardiolipin synthase | 2 Phosphatidylglycerol (dihexadecanoyl, n-C16:0) <-> cardiolipin (tetrahexadecanoyl, n-C16:0) + Glycerol | cytosol | 2.7.8.- | ERR1022296.contigs.RAST.CDS.1803 or ERR1022296.contigs.RAST.CDS.1449 or ERR1022296.contigs.RAST.CDS.350 | -
CLPNSAI15: anteisopentadecanoyl-cardiolipin synthase | 2 Phosphatidylglycerol (12-methyl-tetradecanoyl, anteiso-C15) <-> cardiolipin (12-methyl-tetradecanoyl, anteiso-C15) + Glycerol | cytosol | 2.7.8.- | ERR1022296.contigs.RAST.CDS.1803 or ERR1022296.contigs.RAST.CDS.350 or ERR1022296.contigs.RAST.CDS.1449 | -
CLPNSAI17: anteisoheptadecanoyl-cardiolipin synthase | 2 Phosphatidylglycerol (14-methyl-hexadecanoyl, anteiso-C17) <-> cardiolipin (14-methyl-hexadecanoyl, anteiso-C17) + Glycerol | cytosol | 2.7.8.- | ERR1022296.contigs.RAST.CDS.1803 or ERR1022296.contigs.RAST.CDS.1449 or ERR1022296.contigs.RAST.CDS.350 | -
CLPNSI14: isotetradecanoyl-cardiolipin synthase | 2 Phosphatidylglycerol (12-methyltridecanoyl, iso-C14) <-> cardiolipin (12-methyl-tridecanoyl, iso-C14) + Glycerol | cytosol | 2.7.8.- | ERR1022296.contigs.RAST.CDS.1803 or ERR1022296.contigs.RAST.CDS.1449 or ERR1022296.contigs.RAST.CDS.350 | -
CLPNSI15: isopentadecanoyl-cardiolipin synthase | 2 Phosphatidylglycerol (13-methyltetradecanoyl, iso-C15) <-> cardiolipin (13-methyl-tetradecanoyl, iso-C15) + Glycerol | cytosol | 2.7.8.- | ERR1022296.contigs.RAST.CDS.1803 or ERR1022296.contigs.RAST.CDS.350 or ERR1022296.contigs.RAST.CDS.1449 | -
CLPNSI16: isohexadecanoyl-cardiolipin synthase | 2 Phosphatidylglycerol (14-methylpentadecanoyl, iso-C16) <-> cardiolipin (14-methyl-pentadecanoyl, iso-C16) + Glycerol | cytosol | 2.7.8.- | ERR1022296.contigs.RAST.CDS.1803 or ERR1022296.contigs.RAST.CDS.350 or ERR1022296.contigs.RAST.CDS.1449 | -
CLPNSI17: isoheptadecanoyl-cardiolipin synthase | 2 Phosphatidylglycerol (15-methyl-hexadecanoyl, iso-C17) <-> cardiolipin (15-methyl-hexadecanoyl, iso-C17) + Glycerol | cytosol | 2.7.8.- | ERR1022296.contigs.RAST.CDS.1449 or ERR1022296.contigs.RAST.CDS.350 or ERR1022296.contigs.RAST.CDS.1803 | -
GLYK: Glycerol Kinase | ATP + Glycerol -> ADP + Glycerol 3-phosphate + proton | cytosol | 2.7.1.30 | ERR1022296.contigs.RAST.CDS.112 | -
G3PAT120: glycerol-3-phosphate acyltransferase (C12:0) | Dodecanoyl-ACP (n-C12:0ACP) + Glycerol 3-phosphate -> 1-acyl-sn-glycerol 3-phosphate(2-) + acyl carrier protein | cytosol | 2.3.1.15 | ERR1022296.contigs.RAST.CDS.2484 and ERR1022296.contigs.RAST.CDS.2976 | -
AGPAT120: 1-tetradecanoyl-sn-glycerol 3-phosphate O-acyltransferase (n-C12:0) | 1-acyl-sn-glycerol 3-phosphate(2-) + Dodecanoyl-ACP (n-C12:0ACP) -> acyl carrier protein + 1,2-didodecanoyl-sn-glycerol 3-phosphate | cytosol | 2.3.1.51 | ERR1022296.contigs.RAST.CDS.203 or ERR1022296.contigs.RAST.CDS.836 | -
DASYN120: CDP-diacylglycerol synthetase (n-C12:0) | CTP + proton + 1,2-didodecanoyl-sn-glycerol 3-phosphate -> CDP-1,2-didodecanoylglycerol + Diphosphate | cytosol | 2.7.7.41 | ERR1022296.contigs.RAST.CDS.3483 | -
PGSA120: Phosphatidylglycerol synthase (n-C12:0) | CDP-1,2-didodecanoylglycerol + Glycerol 3-phosphate -> CMP + proton + Phosphatidylglycerophosphate (didodecanoyl, n-C12:0) | cytosol | 2.7.8.5 | ERR1022296.contigs.RAST.CDS.357 or ERR1022296.contigs.RAST.CDS.1814 | -
PSSA120: Phosphatidylserine syntase (n-C12:0) | CDP-1,2-didodecanoylglycerol + L-serine -> CMP + proton + phosphatidylserine (didodecanoyl, n-C12:0) | cytosol | 2.7.8.8 | ERR1022296.contigs.RAST.CDS.2425 | -
PSD120: Phosphatidylserine decarboxylase (n-C12:0) | proton + phosphatidylserine (didodecanoyl, n-C12:0) -> Carbon dioxide + phosphatidylethanolamine (didodecanoyl, n-C12:0) | cytosol | 4.1.1.65 | ERR1022296.contigs.RAST.CDS.2424 | -
LPLIPAL1A120: Lysophospholipase L1 (2-acylglycerophosphotidate, n-C12:0) | 1-acyl-sn-glycerol 3-phosphate(2-) + Water -> laurate + Glycerol 3-phosphate + proton | cytosol | 3.1.1.5 | (ERR1022296.contigs.RAST.CDS.3588 or ERR1022296.contigs.RAST.CDS.1007) or ERR1022296.contigs.RAST.CDS.2235 | -
G3PAT140: glycerol-3-phosphate acyltransferase (C14:0) | Glycerol 3-phosphate + Myristoyl-ACP (n-C14:0ACP) -> 1-tetradecanoyl-sn-glycerol 3-phosphate + acyl carrier protein | cytosol | 2.3.1.15 | ERR1022296.contigs.RAST.CDS.2484 and ERR1022296.contigs.RAST.CDS.2976 | -
AGPAT140: 1-tetradecanoyl-sn-glycerol 3-phosphate O-acyltransferase (n-C14:0) | 1-tetradecanoyl-sn-glycerol 3-phosphate + Myristoyl-ACP (n-C14:0ACP) -> acyl carrier protein + 1,2-ditetradecanoyl-sn-glycerol 3-phosphate | cytosol | 2.3.1.51 | ERR1022296.contigs.RAST.CDS.203 or ERR1022296.contigs.RAST.CDS.836 | -
LPLIPAL1A140: Lysophospholipase L1 (2-acylglycerophosphotidate, n-C14:0) | 1-tetradecanoyl-sn-glycerol 3-phosphate + Water -> Glycerol 3-phosphate + proton + tetradecanoate (n-C14:0) | cytosol | 3.1.1.5 | (ERR1022296.contigs.RAST.CDS.1007 or ERR1022296.contigs.RAST.CDS.3588) or ERR1022296.contigs.RAST.CDS.2235 | -
G3PAT141: glycerol-3-phosphate acyltransferase (C14:1) | Glycerol 3-phosphate + cis-tetradec-7-enoyl-[acyl-carrier protein] (n-C14:1) -> 1-tetradec-7-enoyl-sn-glycerol 3-phosphate + acyl carrier protein | cytosol | 2.3.1.15 | ERR1022296.contigs.RAST.CDS.2484 and ERR1022296.contigs.RAST.CDS.2976 | -
AGPAT141: 1-tetradec-7-enoyl-sn-glycerol 3-phosphate O-acyltransferase (n-C14:1) | 1-tetradec-7-enoyl-sn-glycerol 3-phosphate + cis-tetradec-7-enoyl-[acyl-carrier protein] (n-C14:1) -> acyl carrier protein + 1,2-ditetradec-7-enoyl-sn-glycerol 3-phosphate | cytosol | 2.3.1.51 | ERR1022296.contigs.RAST.CDS.836 or ERR1022296.contigs.RAST.CDS.203 | -
DASYN141: CDP-diacylglycerol synthetase (n-C14:1) | CTP + proton + 1,2-ditetradec-7-enoyl-sn-glycerol 3-phosphate -> CDP-1,2-ditetradec-7-enoylglycerol + Diphosphate | cytosol | 2.7.7.41 | ERR1022296.contigs.RAST.CDS.3483 | -
PGSA141: Phosphatidylglycerol synthase (n-C14:1) | CDP-1,2-ditetradec-7-enoylglycerol + Glycerol 3-phosphate -> CMP + proton + Phosphatidylglycerophosphate (ditetradec-7-enoyl, n-C14:1) | cytosol | 2.7.8.5 | ERR1022296.contigs.RAST.CDS.1814 or ERR1022296.contigs.RAST.CDS.357 | -
PSSA141: Phosphatidylserine syntase (n-C14:1) | CDP-1,2-ditetradec-7-enoylglycerol + L-serine -> CMP + proton + phosphatidylserine (ditetradec-7-enoyl, n-C14:1) | cytosol | 2.7.8.8 | ERR1022296.contigs.RAST.CDS.2425 | -
PSD141: Phosphatidylserine decarboxylase (n-C14:1) | proton + phosphatidylserine (ditetradec-7-enoyl, n-C14:1) -> Carbon dioxide + phosphatidylethanolamine (ditetradec-7-enoyl, n-C14:1) | cytosol | 4.1.1.65 | ERR1022296.contigs.RAST.CDS.2424 | -
LPLIPAL1A141: Lysophospholipase L1 (2-acylglycerophosphotidate, n-C14:1) | 1-tetradec-7-enoyl-sn-glycerol 3-phosphate + Water -> Glycerol 3-phosphate + proton + tetradecenoate (n-C14:1) | cytosol | 3.1.1.5 | (ERR1022296.contigs.RAST.CDS.1007 or ERR1022296.contigs.RAST.CDS.3588) or ERR1022296.contigs.RAST.CDS.2235 | -
G3PAT160: glycerol-3-phosphate acyltransferase (C16:0) | Glycerol 3-phosphate + Palmitoyl-ACP (n-C16:0ACP) -> 1-hexadecanoyl-sn-glycerol 3-phosphate + acyl carrier protein | cytosol | 2.3.1.15 | ERR1022296.contigs.RAST.CDS.2976 and ERR1022296.contigs.RAST.CDS.2484 | -
ACOAAGPAT160: palmitoyl-1-acylglycerol-3-phosphate O-acyltransferase | 1-hexadecanoyl-sn-glycerol 3-phosphate + Palmitoyl-CoA (n-C16:0CoA) -> Coenzyme A + 1,2-dihexadecanoyl-sn-glycerol 3-phosphate | cytosol | 2.3.1.51 | ERR1022296.contigs.RAST.CDS.836 or ERR1022296.contigs.RAST.CDS.203 | -
DASYN160: CDP-diacylglycerol synthetase (n-C16:0) | CTP + proton + 1,2-dihexadecanoyl-sn-glycerol 3-phosphate -> CDP-1,2-dihexadecanoylglycerol + Diphosphate | cytosol | 2.7.7.41 | ERR1022296.contigs.RAST.CDS.3483 | -
PGSA160: Phosphatidylglycerol synthase (n-C16:0) | CDP-1,2-dihexadecanoylglycerol + Glycerol 3-phosphate -> CMP + proton + Phosphatidylglycerophosphate (dihexadecanoyl, n-C16:0) | cytosol | 2.7.8.5 | ERR1022296.contigs.RAST.CDS.1814 or ERR1022296.contigs.RAST.CDS.357 | -
PSSA160: Phosphatidylserine syntase (n-C16:0) | CDP-1,2-dihexadecanoylglycerol + L-serine -> CMP + proton + phosphatidylserine (dihexadecanoyl, n-C16:0) | cytosol | 2.7.8.8 | ERR1022296.contigs.RAST.CDS.2425 | -
PSD160: Phosphatidylserine decarboxylase (n-C16:0) | proton + phosphatidylserine (dihexadecanoyl, n-C16:0) -> Carbon dioxide + phosphatidylethanolamine (dihexadecanoyl, n-C16:0) | cytosol | 4.1.1.65 | ERR1022296.contigs.RAST.CDS.2424 | -
AGPAT160: 1-hexadecanoyl-sn-glycerol 3-phosphate O-acyltransferase (n-C16:0) | 1-hexadecanoyl-sn-glycerol 3-phosphate + Palmitoyl-ACP (n-C16:0ACP) -> acyl carrier protein + 1,2-dihexadecanoyl-sn-glycerol 3-phosphate | cytosol | 2.3.1.51 | ERR1022296.contigs.RAST.CDS.203 or ERR1022296.contigs.RAST.CDS.836 | -
LPLIPAL1A160: Lysophospholipase L1 (2-acylglycerophosphotidate, n-C16:0) | 1-hexadecanoyl-sn-glycerol 3-phosphate + Water -> Glycerol 3-phosphate + proton + Hexadecanoate (n-C16:0) | cytosol | 3.1.1.5 | (ERR1022296.contigs.RAST.CDS.1007 or ERR1022296.contigs.RAST.CDS.3588) or ERR1022296.contigs.RAST.CDS.2235 | -
G3PAT161: glycerol-3-phosphate acyltransferase (C16:1) | Glycerol 3-phosphate + cis-hexadec-9-enoyl-[acyl-carrier protein] (n-C16:1) -> 1-hexadec-9-enoyl-sn-glycerol 3-phosphate + acyl carrier protein | cytosol | 2.3.1.15 | ERR1022296.contigs.RAST.CDS.2484 and ERR1022296.contigs.RAST.CDS.2976 | -
AGPAT161: 1-hexadec-7-enoyl-sn-glycerol 3-phosphate O-acyltransferase (n-C16:1) | 1-hexadec-9-enoyl-sn-glycerol 3-phosphate + cis-hexadec-9-enoyl-[acyl-carrier protein] (n-C16:1) -> acyl carrier protein + 1,2-dihexadec-9-enoyl-sn-glycerol 3-phosphate | cytosol | 2.3.1.51 | ERR1022296.contigs.RAST.CDS.203 or ERR1022296.contigs.RAST.CDS.836 | -
DASYN161: CDP-diacylglycerol synthetase (n-C16:1) | CTP + proton + 1,2-dihexadec-9-enoyl-sn-glycerol 3-phosphate -> CDP-1,2-dihexadec-9-enoylglycerol + Diphosphate | cytosol | 2.7.7.41 | ERR1022296.contigs.RAST.CDS.3483 | -
PGSA161: Phosphatidylglycerol synthase (n-C16:1) | CDP-1,2-dihexadec-9-enoylglycerol + Glycerol 3-phosphate -> CMP + proton + Phosphatidylglycerophosphate (dihexadec-9-enoyl, n-C16:1) | cytosol | 2.7.8.5 | ERR1022296.contigs.RAST.CDS.1814 or ERR1022296.contigs.RAST.CDS.357 | -
PSSA161: Phosphatidylserine syntase (n-C16:1) | CDP-1,2-dihexadec-9-enoylglycerol + L-serine -> CMP + proton + phosphatidylserine (dihexadec-9-enoyl, n-C16:1) | cytosol | 2.7.8.8 | ERR1022296.contigs.RAST.CDS.2425 | -
PSD161: Phosphatidylserine decarboxylase (n-C16:1) | proton + phosphatidylserine (dihexadec-9-enoyl, n-C16:1) -> Carbon dioxide + phosphatidylethanolamine (dihexadec-9enoyl, n-C16:1) | cytosol | 4.1.1.65 | ERR1022296.contigs.RAST.CDS.2424 | -
LPLIPAL1A161: Lysophospholipase L1 (2-acylglycerophosphotidate, n-C16:1) | 1-hexadec-9-enoyl-sn-glycerol 3-phosphate + Water -> Glycerol 3-phosphate + proton + Hexadecenoate (n-C16:1) | cytosol | 3.1.1.5 | (ERR1022296.contigs.RAST.CDS.3588 or ERR1022296.contigs.RAST.CDS.1007) or ERR1022296.contigs.RAST.CDS.2235 | -
G3PAT180: glycerol-3-phosphate acyltransferase (C18:0) | Glycerol 3-phosphate + Octadecanoyl-ACP (n-C18:0ACP) -> 1-octadecanoyl-sn-glycerol 3-phosphate + acyl carrier protein | cytosol | 2.3.1.15 | ERR1022296.contigs.RAST.CDS.2976 and ERR1022296.contigs.RAST.CDS.2484 | -
AGPAT180: 1-octadecanoyl-sn-glycerol 3-phosphate O-acyltransferase (n-C18:0) | 1-octadecanoyl-sn-glycerol 3-phosphate + Octadecanoyl-ACP (n-C18:0ACP) -> acyl carrier protein + 1,2-dioctadecanoyl-sn-glycerol 3-phosphate | cytosol | 2.3.1.51 | ERR1022296.contigs.RAST.CDS.203 or ERR1022296.contigs.RAST.CDS.836 | -
LPLIPAL1A180: Lysophospholipase L1 (2-acylglycerophosphotidate, n-C18:0) | 1-octadecanoyl-sn-glycerol 3-phosphate + Water -> Glycerol 3-phosphate + proton + octadecanoate (n-C18:0) | cytosol | 3.1.1.5 | (ERR1022296.contigs.RAST.CDS.3588 or ERR1022296.contigs.RAST.CDS.1007) or ERR1022296.contigs.RAST.CDS.2235 | -
G3PAT181: glycerol-3-phosphate acyltransferase (C18:1) | Glycerol 3-phosphate + cis-octadec-11-enoyl-[acyl-carrier protein] (n-C18:1) -> 1-octadec-11-enoyl-sn-glycerol 3-phosphate + acyl carrier protein | cytosol | 2.3.1.15 | ERR1022296.contigs.RAST.CDS.2484 and ERR1022296.contigs.RAST.CDS.2976 | -
AGPAT181: 1-octadec-7-enoyl-sn-glycerol 3-phosphate O-acyltransferase (n-C18:1) | 1-octadec-11-enoyl-sn-glycerol 3-phosphate + cis-octadec-11-enoyl-[acyl-carrier protein] (n-C18:1) -> acyl carrier protein + 1,2-dioctadec-11-enoyl-sn-glycerol 3-phosphate | cytosol | 2.3.1.51 | ERR1022296.contigs.RAST.CDS.203 or ERR1022296.contigs.RAST.CDS.836 | -
DASYN181: CDP-diacylglycerol synthetase (n-C18:1) | CTP + proton + 1,2-dioctadec-11-enoyl-sn-glycerol 3-phosphate -> CDP-1,2-dioctadec-11-enoylglycerol + Diphosphate | cytosol | 2.7.7.41 | ERR1022296.contigs.RAST.CDS.3483 | -
PGSA181: Phosphatidylglycerol synthase (n-C18:1) | CDP-1,2-dioctadec-11-enoylglycerol + Glycerol 3-phosphate -> CMP + proton + Phosphatidylglycerophosphate (dioctadec-11-enoyl, n-C18:1) | cytosol | 2.7.8.5 | ERR1022296.contigs.RAST.CDS.1814 or ERR1022296.contigs.RAST.CDS.357 | -
PSSA181: Phosphatidylserine syntase (n-C18:1) | CDP-1,2-dioctadec-11-enoylglycerol + L-serine -> CMP + proton + phosphatidylserine (dioctadec-11-enoyl, n-C18:1) | cytosol | 2.7.8.8 | ERR1022296.contigs.RAST.CDS.2425 | -
PSD181: Phosphatidylserine decarboxylase (n-C18:1) | proton + phosphatidylserine (dioctadec-11-enoyl, n-C18:1) -> Carbon dioxide + phosphatidylethanolamine (dioctadec-11-enoyl, n-C18:1) | cytosol | 4.1.1.65 | ERR1022296.contigs.RAST.CDS.2424 | -
LPLIPAL1A181: Lysophospholipase L1 (2-acylglycerophosphotidate, n-C18:1) | 1-octadec-11-enoyl-sn-glycerol 3-phosphate + Water -> Glycerol 3-phosphate + proton + octadecenoate (n-C18:1) | cytosol | 3.1.1.5 | (ERR1022296.contigs.RAST.CDS.1007 or ERR1022296.contigs.RAST.CDS.3588) or ERR1022296.contigs.RAST.CDS.2235 | -
G3PATAI15: anteisopentadecanoyl-glycerol-3-phosphate O-acyltransferase | fa4coa,Anteiso-C15:0 CoA Anteisopentadecanoyl-CoA + Glycerol 3-phosphate + proton -> 1-anteisopentadecanoyl-sn-glycerol 3-phosphate (12-methyl-tetradecanoyl, anteiso-C15) + Coenzyme A | cytosol | 2.3.1.15 | ERR1022296.contigs.RAST.CDS.2976 and ERR1022296.contigs.RAST.CDS.2484 | -
ACOAAGPATAI15: anteisopentadecanoyl-1-acylglycerol-3-phosphate O-acyltransferase | 1-anteisopentadecanoyl-sn-glycerol 3-phosphate (12-methyl-tetradecanoyl, anteiso-C15) + fa4coa,Anteiso-C15:0 CoA Anteisopentadecanoyl-CoA -> Coenzyme A + proton + 1,2-dianteisopentadecanoyl-sn-glycerol 3-phosphate (12-methyl-tetradecanoyl, anteiso-C15) | cytosol | 2.3.1.51 | ERR1022296.contigs.RAST.CDS.836 or ERR1022296.contigs.RAST.CDS.203 | -
DASYNAI15: anteisopentadecanoyl-phosphatidate cytidylyltransferase | CTP + proton + 1,2-dianteisopentadecanoyl-sn-glycerol 3-phosphate (12-methyl-tetradecanoyl, anteiso-C15) -> CDP-1,2-dianteisopentadecanoylglycerol (12-methyl-tetradecanoyl, anteiso-C15) + Diphosphate | cytosol | 2.7.7.41 | ERR1022296.contigs.RAST.CDS.3483 | -
PGSAAI15: anteisopentadecanoyl-CDPdiacylglycerolsn-glycerol-3-phosphate 3-phosphatidyltransferase | CDP-1,2-dianteisopentadecanoylglycerol (12-methyl-tetradecanoyl, anteiso-C15) + Glycerol 3-phosphate -> CMP + proton + Phosphatidylglycerophosphate (12-methyl-tetradecanoyl, anteiso-C15) | cytosol | 2.7.8.5 | ERR1022296.contigs.RAST.CDS.357 or ERR1022296.contigs.RAST.CDS.1814 | -
PSSAAI15: anteisopentadecanoyl-CDPdiacylglycerol-serine O-phosphatidyltransferase | CDP-1,2-dianteisopentadecanoylglycerol (12-methyl-tetradecanoyl, anteiso-C15) + L-serine -> CMP + proton + Phosphatidylserine (12-methyl-tetradecanoyl, anteiso-C15) | cytosol | 2.7.8.8 | ERR1022296.contigs.RAST.CDS.2425 | -
PSDAI15: anteisopentadecanoyl-phosphatidylserine decarboxylase | proton + Phosphatidylserine (12-methyl-tetradecanoyl, anteiso-C15) -> Carbon dioxide + Phosphatidylethanolamine (12-methyl-tetradecanoyl, anteiso-C15) | cytosol | 4.1.1.65 | ERR1022296.contigs.RAST.CDS.2424 | -
G3PATAI17: anteisoheptadecanoyl-glycerol-3-phosphate O-acyltransferase | fa12coa,Anteiso-C17:0 CoA Anteisoheptadecanoyl-CoA + Glycerol 3-phosphate -> 1-anteisoheptadecanoyl-sn-glycerol 3-phosphate (14-methyl-hexadecanoyl, anteiso-C17) + Coenzyme A | cytosol | 2.3.1.15 | ERR1022296.contigs.RAST.CDS.2976 and ERR1022296.contigs.RAST.CDS.2484 | -
ACOAAGPATAI17: anteisoheptadecanoyl-1-acylglycerol-3-phosphate O-acyltransferase | 1-anteisoheptadecanoyl-sn-glycerol 3-phosphate (14-methyl-hexadecanoyl, anteiso-C17) + fa12coa,Anteiso-C17:0 CoA Anteisoheptadecanoyl-CoA -> Coenzyme A + 1,2-dianteisoheptadecanoyl-sn-glycerol 3-phosphate (14-methyl-hexadecanoyl, anteiso-C17) | cytosol | 2.3.1.51 | ERR1022296.contigs.RAST.CDS.203 or ERR1022296.contigs.RAST.CDS.836 | -
DASYNAI17: anteisoheptadecanoyl-phosphatidate cytidylyltransferase | CTP + proton + 1,2-dianteisoheptadecanoyl-sn-glycerol 3-phosphate (14-methyl-hexadecanoyl, anteiso-C17) -> CDP-1,2-dianteisoheptadecanoylglycerol (14-methyl-hexadecanoyl, anteiso-C17) + Diphosphate | cytosol | 2.7.7.41 | ERR1022296.contigs.RAST.CDS.3483 | -
PGSAAI17: anteisoheptadecanoyl-CDPdiacylglycerolsn-glycerol-3-phosphate 3-phosphatidyltransferase | CDP-1,2-dianteisoheptadecanoylglycerol (14-methyl-hexadecanoyl, anteiso-C17) + Glycerol 3-phosphate -> CMP + proton + Phosphatidylglycerophosphate (14-methyl-hexadecanoyl, anteiso-C17) | cytosol | 2.7.8.5 | ERR1022296.contigs.RAST.CDS.357 or ERR1022296.contigs.RAST.CDS.1814 | -